Organism: Acerihabitans arboris. Proteins placed by automatic annotation (unreviewed entries).

Sub-pathway: (S)-dihydroorotate from bicarbonate
Step 1 of 3: carbamoyl-phosphate synthase (glutamine-hydrolyzing) (EC 6.3.5.5); glutaminase (EC 3.5.1.2). Genes: carA (GRH90_00880, A0A845SF51)
  hydrogencarbonate + L-glutamine + 2 ATP + H2O = carbamoyl phosphate + L-glutamate + 2 ADP + phosphate + 2 H(+) [RHEA:18633]
  L-glutamine + H2O = L-glutamate + NH4(+) [RHEA:15889]
Step 1 of 3: carbamoyl-phosphate synthase (glutamine-hydrolyzing) (EC 6.3.5.5); carbamoyl-phosphate synthase (ammonia) (EC 6.3.4.16). Genes: carB (GRH90_00875, A0A845SD64)
  hydrogencarbonate + L-glutamine + 2 ATP + H2O = carbamoyl phosphate + L-glutamate + 2 ADP + phosphate + 2 H(+) [RHEA:18633]
  hydrogencarbonate + NH4(+) + 2 ATP = carbamoyl phosphate + 2 ADP + phosphate + 2 H(+) [RHEA:18029]
Step 2 of 3: aspartate carbamoyltransferase (EC 2.1.3.2). Genes: pyrB (GRH90_20365, A0A845SR42)
  carbamoyl phosphate + L-aspartate = N-carbamoyl-L-aspartate + phosphate + H(+) [RHEA:20013]
Step 3 of 3: dihydroorotase (EC 3.5.2.3). Genes: pyrC (GRH90_04005, A0A845SEY8)
  (S)-dihydroorotate + H2O = N-carbamoyl-L-aspartate + H(+) [RHEA:24296]

Sub-pathway: orotate from (S)-dihydroorotate (quinone route)
Step 1 of 1: dihydroorotate dehydrogenase (quinone) (EC 1.3.5.2). Genes: pyrD (GRH90_04405, A0A845SF17)
  (S)-dihydroorotate + a quinone = orotate + a quinol [RHEA:30187]

Sub-pathway: UMP from orotate
Step 1 of 2: orotate phosphoribosyltransferase (EC 2.4.2.10). Genes: pyrE (GRH90_18730, A0A845SPB0)
  orotidine 5'-phosphate + diphosphate = orotate + 5-phospho-alpha-D-ribose 1-diphosphate [RHEA:10380]
Step 2 of 2: orotidine-5'-phosphate decarboxylase (EC 4.1.1.23). Genes: pyrF (GRH90_06460, A0A845SMB1)
  orotidine 5'-phosphate + H(+) = UMP + CO2 [RHEA:11596]

Pathway: UMP biosynthesis via de novo pathway (pyrimidine metabolism) in Acerihabitans arboris.
